Xylene degradation - Cupriavidus nantongensis
KEGG pathway cnan00622
Organism: Cupriavidus nantongensis (Prokaryotes > Bacteria > Betaproteobacteria > Cupriavidus)
Genes are placed on KEGG's reference pathway by orthology. The organism may not use every step.
Class: Metabolism > Xenobiotics biodegradation and metabolism

[Catechol meta-cleavage, catechol => acetyl-CoA / 4-methylcatechol => propanoyl-CoA (module M00569, complete in this genome)]
Step 1: Catechol => 2-Hydroxymuconate semialdehyde. Catechol + Oxygen <=> 2-Hydroxymuconate semialdehyde (R00816, EC 1.13.11.2). Catalysed by catechol 2,3-dioxygenase: A2G96_22760.
Step 2: 2-Hydroxymuconate semialdehyde => 2-Hydroxymuconate. 2-Hydroxymuconate semialdehyde + NAD+ + H2O <=> 2-Hydroxymuconate + NADH + H+ (R02762, EC 1.2.1.85). Catalysed by aminomuconate-semialdehyde/2-hydroxymuconate-6-semialdehyde dehydrogenase: A2G96_22765, A2G96_09310.
Step 3: 2-Hydroxymuconate <=> gamma-Oxalocrotonate (R03966, EC 5.3.2.6). Catalysed by 4-oxalocrotonate tautomerase: A2G96_17405, A2G96_19760, A2G96_22780.
Step 4: gamma-Oxalocrotonate => 2-Hydroxy-2,4-pentadienoate. gamma-Oxalocrotonate <=> 2-Hydroxy-2,4-pentadienoate + CO2 (R02602, EC 4.1.1.77). Catalysed by 2-oxo-3-hexenedioate decarboxylase: A2G96_22775.
Step 5: 2-Hydroxy-2,4-pentadienoate => 4-Hydroxy-2-oxopentanoate. 2-Hydroxy-2,4-pentadienoate + H2O <=> 4-Hydroxy-2-oxopentanoate (R02601, EC 4.2.1.80). Catalysed by 2-oxopent-4-enoate/cis-2-oxohex-4-enoate hydratase: A2G96_22770.
Step 6: 4-Hydroxy-2-oxopentanoate => Pyruvate + Acetaldehyde. Acetaldehyde + Pyruvate <=> 4-Hydroxy-2-oxopentanoate (R00750, EC 4.1.3.39). Catalysed by 4-hydroxy 2-oxovalerate aldolase: A2G96_22790.
Step 7: Acetaldehyde <=> Acetyl-CoA. Acetaldehyde + CoA + NAD+ <=> Acetyl-CoA + NADH + H+ (R00228, EC 1.2.1.10). Catalysed by acetaldehyde dehydrogenase: A2G96_22785.
Step 8: New starting compound: 4-Methylcatechol => 2-Hydroxy-5-methyl-cis,cis-muconic semialdehyde. 4-Methylcatechol + Oxygen <=> 2-Hydroxy-5-methyl-cis,cis-muconic semialdehyde (R05295, EC 1.13.11.2). Catalysed by catechol 2,3-dioxygenase: A2G96_22760.
Step 9: 2-Hydroxy-5-methyl-cis,cis-muconic semialdehyde => 2-Hydroxy-5-methyl-cis,cis-muconate. 2-Hydroxy-5-methyl-cis,cis-muconic semialdehyde + NAD+ + H2O <=> 2-Hydroxy-5-methyl-cis,cis-muconate + NADH + H+ (R05353, EC 1.2.1.85). Catalysed by aminomuconate-semialdehyde/2-hydroxymuconate-6-semialdehyde dehydrogenase: A2G96_22765, A2G96_09310.
Step 10: 2-Hydroxy-5-methyl-cis,cis-muconate <=> 2-Oxo-5-methyl-cis-muconate (R05389, EC 5.3.2.6). Catalysed by 4-oxalocrotonate tautomerase: A2G96_17405, A2G96_19760, A2G96_22780.
Step 11: 2-Oxo-5-methyl-cis-muconate => 2-Hydroxy-cis-hex-2,4-dienoate. 2-Oxo-5-methyl-cis-muconate <=> 2-Hydroxy-cis-hex-2,4-dienoate + CO2 (R05374, EC 4.1.1.77). Catalysed by 2-oxo-3-hexenedioate decarboxylase: A2G96_22775.
Step 12: 2-Hydroxy-cis-hex-2,4-dienoate => 4-Hydroxy-2-oxohexanoic acid. 2-Hydroxy-cis-hex-2,4-dienoate + H2O <=> 4-Hydroxy-2-oxohexanoic acid (R05864, EC 4.2.1.132). Catalysed by 2-oxopent-4-enoate/cis-2-oxohex-4-enoate hydratase: A2G96_22770.
Step 13: 4-Hydroxy-2-oxohexanoic acid => Pyruvate + Propanal. Reaction R05298. No gene is listed for this step.
Step 14: Propanal <=> Propanoyl-CoA. Reaction R09097. No gene is listed for this step.

[Further reactions]
  p-Tolualdehyde => Toluate. p-Tolualdehyde + NADP+ + H2O <=> Toluate + NADPH + H+ (R05289, EC 1.2.1.28). Catalysed by benzaldehyde dehydrogenase (NAD): A2G96_06570.
  2-Methylbenzaldehyde => o-Toluate. 2-Methylbenzaldehyde + NADP+ + H2O <=> o-Toluate + NADPH + H+ (R05663, EC 1.2.1.28). Catalysed by benzaldehyde dehydrogenase (NAD): A2G96_06570.
  3-Methylbenzaldehyde => m-Methylbenzoate. 3-Methylbenzaldehyde + NADP+ + H2O <=> m-Methylbenzoate + NADPH + H+ (R05664, EC 1.2.1.28). Catalysed by benzaldehyde dehydrogenase (NAD): A2G96_06570.
  2,3-Dihydroxytoluene => 2-Hydroxy-6-keto-2,4-heptadienoate. 2,3-Dihydroxytoluene + Oxygen <=> 2-Hydroxy-6-keto-2,4-heptadienoate (R04089, EC 1.13.11.2). Catalysed by catechol 2,3-dioxygenase: A2G96_22760.

[Modules complete in this genome]
  Catechol meta-cleavage, catechol => acetyl-CoA / 4-methylcatechol => propanoyl-CoA (M00569)
